Organism: Enterocloster bolteae 90A9. Proteins placed by automatic annotation (unreviewed entries).

Sub-pathway: L-serine from 3-phospho-D-glycerate
Step 1 of 3: phosphoglycerate dehydrogenase (EC 1.1.1.95); 2-oxoglutarate reductase (EC 1.1.1.399). Genes: HMPREF1085_04941 (R0BCC5)
  (2R)-3-phosphoglycerate + NAD(+) = 3-phosphooxypyruvate + NADH + H(+) [RHEA:12641]
  (R)-2-hydroxyglutarate + NAD(+) = 2-oxoglutarate + NADH + H(+) [RHEA:49612]
Step 2 of 3: phosphoserine transaminase (EC 2.6.1.52). Genes: serC (HMPREF1085_04940, R0BQ03)
  O-phospho-L-serine + 2-oxoglutarate = 3-phosphooxypyruvate + L-glutamate [RHEA:14329]
  4-(phosphooxy)-L-threonine + 2-oxoglutarate = (R)-3-hydroxy-2-oxo-4-phosphooxybutanoate + L-glutamate [RHEA:16573]

Pathway: L-serine biosynthesis (amino-acid biosynthesis) in Enterocloster bolteae 90A9.
